A KEGG organism pathway
Organism: Merops nubicus (carmine bee-eater) (Eukaryotes > Animals > Birds > other Telluraves)
Projected from a reference pathway through KEGG orthologs, so not all of it need apply to this organism.

Reaction sequence 1 (genes listed for only part of it)
Step 1: UDP-N-acetyl-alpha-D-glucosamine => N-Acetyl-D-mannosamine. UDP-N-acetyl-alpha-D-glucosamine + H2O <=> N-Acetyl-D-mannosamine + UDP (R00414, EC 3.2.1.183). Catalysed by bifunctional UDP-N-acetylglucosamine 2-epimerase / N-acetylmannosamine kinase: GNE (103771013).
Step 2: N-Acetyl-D-mannosamine => N-Acetyl-D-mannosamine 6-phosphate. ATP + N-Acetyl-D-mannosamine <=> ADP + N-Acetyl-D-mannosamine 6-phosphate (R02705, EC 2.7.1.60). Catalysed by bifunctional UDP-N-acetylglucosamine 2-epimerase / N-acetylmannosamine kinase: GNE.
Step 3: N-Acetyl-D-mannosamine 6-phosphate <=> N-Acetylneuraminate 9-phosphate. N-Acetylneuraminate 9-phosphate + Orthophosphate <=> N-Acetyl-D-mannosamine 6-phosphate + Phosphoenolpyruvate + H2O (R04435, EC 2.5.1.56, 2.5.1.57). Catalysed by sialic acid synthase: NANS (103774718).
Step 4: N-Acetylneuraminate 9-phosphate => N-Acetylneuraminate. N-Acetylneuraminate 9-phosphate + H2O <=> N-Acetylneuraminate + Orthophosphate (R01805, EC 3.1.3.29). Catalysed by N-acylneuraminate-9-phosphatase: NANP (103773335).
Step 5: N-Acetylneuraminate <=> CMP-N-acetylneuraminate. CTP + N-Acetylneuraminate <=> Diphosphate + CMP-N-acetylneuraminate (R01117, EC 2.7.7.43). Catalysed by N-acylneuraminate/3-deoxy-D-glycero-D-galacto-nononate cytidylyltransferase: CMAS (103773097).
Step 6: CMP-N-acetylneuraminate => CMP-N-glycoloylneuraminate. Reaction R01115. No gene is listed for this step.

Further reactions
- UDP-glucose => UDP-glucuronate. UDP-glucose + H2O + 2 NAD+ <=> UDP-glucuronate + 2 NADH + 2 H+ (R00286, EC 1.1.1.22). Catalysed by UDPglucose 6-dehydrogenase: UGDH (103778923).
- dTDP-glucose => dTDP-4-oxo-6-deoxy-D-glucose. dTDP-glucose <=> dTDP-4-oxo-6-deoxy-D-glucose + H2O (R06513, EC 4.2.1.46). Catalysed by dTDP-glucose 4,6-dehydratase: TGDS (103775022).
- D-Mannose 6-phosphate => 3-Deoxy-D-glycero-D-galacto-non-2-ulopyranosonate 9-phosphate. Phosphoenolpyruvate + D-Mannose 6-phosphate + H2O <=> 3-Deoxy-D-glycero-D-galacto-non-2-ulopyranosonate 9-phosphate + Orthophosphate (R11439, EC 2.5.1.132). Catalysed by sialic acid synthase: NANS.
- 3-Deoxy-D-glycero-D-galacto-non-2-ulopyranosonate => CMP-3-deoxy-D-glycero-D-galacto-non-2-ulopyranosonate. CTP + 3-Deoxy-D-glycero-D-galacto-non-2-ulopyranosonate <=> Diphosphate + CMP-3-deoxy-D-glycero-D-galacto-non-2-ulopyranosonate (R11441, EC 2.7.7.92). Catalysed by N-acylneuraminate/3-deoxy-D-glycero-D-galacto-nononate cytidylyltransferase: CMAS.
- GDP-4-dehydro-6-deoxy-D-mannose => GDP-L-fucose. GDP-L-fucose + NADP+ <=> GDP-4-dehydro-6-deoxy-D-mannose + NADPH + H+ (R05692, EC 1.1.1.271). Catalysed by GDP-L-fucose synthase: GFUS (103775166).
- D-Mannose 1-phosphate <=> GDP-mannose. GTP + D-Mannose 1-phosphate <=> Diphosphate + GDP-mannose (R00885, EC 2.7.7.13). Catalysed by mannose-1-phosphate guanylyltransferase: GMPPA (103780662).
- N-Glycoloyl-neuraminate <=> CMP-N-glycoloylneuraminate. CTP + N-Glycoloyl-neuraminate <=> Diphosphate + CMP-N-glycoloylneuraminate (R04215, EC 2.7.7.43). Catalysed by N-acylneuraminate/3-deoxy-D-glycero-D-galacto-nononate cytidylyltransferase: CMAS.
- Ferricytochrome b5 => Ferrocytochrome b5. NADH + 2 Ferricytochrome b5 <=> NAD+ + 2 Ferrocytochrome b5 + H+ (R00100, EC 1.6.2.2). Catalysed by cytochrome-b5 reductase: 103769351, CYB5R5 (103771559), 103779139, 103781539.
- N-Acetylneuraminate => N-Acetyl-D-mannosamine. N-Acetylneuraminate <=> N-Acetyl-D-mannosamine + Pyruvate (R01811, EC 4.1.3.3). Catalysed by N-acetylneuraminate lyase: NPL (103780086).
- D-Glucose 1-phosphate <=> UDP-glucose. UTP + D-Glucose 1-phosphate <=> Diphosphate + UDP-glucose (R00289, EC 2.7.7.9). Catalysed by UTP--glucose-1-phosphate uridylyltransferase: UGP2 (103778397).
- N-Acetyl-alpha-D-glucosamine 1-phosphate => UDP-N-acetyl-alpha-D-glucosamine. UTP + N-Acetyl-alpha-D-glucosamine 1-phosphate <=> Diphosphate + UDP-N-acetyl-alpha-D-glucosamine (R00416, EC 2.7.7.23). Catalysed by UDP-N-acetylglucosamine/UDP-N-acetylgalactosamine diphosphorylase: UAP1 (103774020), UAP1L1 (103781476).

Name of this pathway: O-Antigen nucleotide sugar biosynthesis - Merops nubicus (carmine bee-eater)
KEGG pathway mnb00541
Class: Metabolism > Glycan biosynthesis and metabolism

Modules complete in this genome
- CMP-Neu5Ac/Neu5Gc biosynthesis, animals, UDP-GlcNAc => CMP-Neu5Ac => CMP-Neu5Gc (M00955)
